A KEGG organism pathway
Organism: Campylobacter peloridis (Prokaryotes > Bacteria > Campylobacterota > Campylobacter)
Genes are placed on KEGG's reference pathway by orthology. The organism may not use every step.

## Reaction sequence 1
1) Oxaloacetate => Phosphoenolpyruvate. ATP + Oxaloacetate <=> ADP + Phosphoenolpyruvate + CO2 (R00341, EC 4.1.1.49). Catalysed by phosphoenolpyruvate carboxykinase (ATP): pckA (CPEL_1311).
2) Phosphoenolpyruvate <=> 2-Phospho-D-glycerate. 2-Phospho-D-glycerate <=> Phosphoenolpyruvate + H2O (R00658, EC 4.2.1.11). Catalysed by enolase 1/2/3: eno (CPEL_0156).
3) 2-Phospho-D-glycerate <=> 3-Phospho-D-glycerate (R01518, EC 5.4.2.11, 5.4.2.12). Catalysed by 2,3-bisphosphoglycerate-dependent phosphoglycerate mutase: CPEL_0934; 2,3-bisphosphoglycerate-independent phosphoglycerate mutase: pgm (CPEL_0280).
4) 3-Phospho-D-glycerate <=> 3-Phospho-D-glyceroyl phosphate. ATP + 3-Phospho-D-glycerate <=> ADP + 3-Phospho-D-glyceroyl phosphate (R01512, EC 2.7.2.3). Catalysed by phosphoglycerate kinase: pgk (CPEL_0426).
5) 3-Phospho-D-glyceroyl phosphate <=> D-Glyceraldehyde 3-phosphate. D-Glyceraldehyde 3-phosphate + Orthophosphate + NAD+ <=> 3-Phospho-D-glyceroyl phosphate + NADH + H+ (R01061, EC 1.2.1.12). Catalysed by glyceraldehyde 3-phosphate dehydrogenase (phosphorylating): gapA (CPEL_0427).
6) D-Glyceraldehyde 3-phosphate <=> Glycerone phosphate (R01015, EC 5.3.1.1). Catalysed by triosephosphate isomerase (TIM): tpiA (CPEL_0425).
7) Glycerone phosphate + D-Glyceraldehyde 3-phosphate <=> D-Fructose 1,6-bisphosphate. D-Fructose 1,6-bisphosphate <=> Glycerone phosphate + D-Glyceraldehyde 3-phosphate (R01068, EC 4.1.2.13). Catalysed by fructose-bisphosphate aldolase, class II: fbaA (CPEL_1013).
8) D-Fructose 1,6-bisphosphate => D-Fructose 6-phosphate. D-Fructose 1,6-bisphosphate + H2O <=> D-Fructose 6-phosphate + Orthophosphate (R00762, EC 3.1.3.11). Catalysed by fructose-1,6-bisphosphatase I: fbp (CPEL_0791).

## Reaction sequence 2 (genes listed for only part of it)
1) alpha-D-Glucose => alpha-D-Glucose 6-phosphate. Reaction R01786 or R02189 or R09085. No gene is listed for this step.
2) alpha-D-Glucose 6-phosphate <=> D-Fructose 6-phosphate (R13199, EC 5.3.1.9). Catalysed by glucose-6-phosphate isomerase: pgi (CPEL_0255).
3) D-Fructose 6-phosphate => D-Fructose 1,6-bisphosphate. Reaction R00756 or R05805. No gene is listed for this step.
4) D-Fructose 1,6-bisphosphate <=> Glycerone phosphate + D-Glyceraldehyde 3-phosphate. Reaction R01068 (fbaA), as in step 7 of reaction sequence 1.
5) Glycerone phosphate <=> D-Glyceraldehyde 3-phosphate. Reaction R01015 (tpiA), as in step 6 of reaction sequence 1.
6) D-Glyceraldehyde 3-phosphate <=> 3-Phospho-D-glyceroyl phosphate. Reaction R01061 (gapA), as in step 5 of reaction sequence 1.
7) 3-Phospho-D-glyceroyl phosphate <=> 3-Phospho-D-glycerate. Reaction R01512 (pgk), as in step 4 of reaction sequence 1.
8) 3-Phospho-D-glycerate <=> 2-Phospho-D-glycerate. Reaction R01518 (CPEL_0934, pgm), as in step 3 of reaction sequence 1.
9) 2-Phospho-D-glycerate <=> Phosphoenolpyruvate. Reaction R00658 (eno), as in step 2 of reaction sequence 1.
10) Phosphoenolpyruvate => Pyruvate. ATP + Pyruvate <=> ADP + Phosphoenolpyruvate (R00200, EC 2.7.1.40). Catalysed by pyruvate kinase: pykF (CPEL_0581).

## Further reactions
* Pyruvate <=> Acetyl-CoA. 2 Reduced ferredoxin + Acetyl-CoA + CO2 + 2 H+ <=> 2 Oxidized ferredoxin + Pyruvate + CoA (R01196, EC 1.2.7.1, 1.2.7.11). Catalysed by 2-oxoglutarate/2-oxoacid ferredoxin oxidoreductase subunit alpha: oorA (CPEL_0883); 2-oxoglutarate/2-oxoacid ferredoxin oxidoreductase subunit beta: oorB (CPEL_0882); pyruvate-ferredoxin/flavodoxin oxidoreductase: por (CPEL_0398).
* alpha-D-Glucose 6-phosphate <=> beta-D-Glucose 6-phosphate (R02739, EC 5.3.1.9). Catalysed by glucose-6-phosphate isomerase: pgi.
* alpha-D-Glucose 6-phosphate <=> beta-D-Fructose 6-phosphate (R02740, EC 5.3.1.9). Catalysed by glucose-6-phosphate isomerase: pgi.
* Ethanol <=> Acetaldehyde. Ethanol + NADP+ <=> Acetaldehyde + NADPH + H+ (R00746, EC 1.1.1.2). Catalysed by alcohol dehydrogenase (NADP+): CPEL_0346.
* D-Glucose 1-phosphate <=> alpha-D-Glucose 6-phosphate (R00959, EC 5.4.2.2). Catalysed by phosphomannomutase / phosphoglucomutase: CPEL_0262.

This pathway is Glycolysis / Gluconeogenesis - Campylobacter peloridis.
KEGG pathway cpel00010
Class: Metabolism > Carbohydrate metabolism

## Modules complete in this genome
* Glycolysis, core module involving three-carbon compounds (M00002)
* Gluconeogenesis, oxaloacetate => fructose-6P (M00003)
* Pyruvate oxidation, pyruvate => acetyl-CoA (M00307)
